Heme O biosynthesis in Natrinema salaciae

Class: Porphyrin-containing compound metabolism. Proteins placed by automatic annotation (unreviewed entries).

Sub-pathway: heme O from protoheme
Step 1 of 1: heme o synthase (EC 2.5.1.141). Genes: ctaB (SAMN04489841_1333, A0A1H9ENN5), ctaB (SAMN04489841_1839, A0A1H9GC27)
  heme b + (2E,6E)-farnesyl diphosphate + H2O = Fe(II)-heme o + diphosphate [RHEA:28070]
